EMBL GEMs Flavobacterium succinicans LMG 10402: Valine, leucine, and isoleucine metabolism
Organism: Flavobacterium succinicans LMG 10402
19 reactions and 17 genes.
The model file names no subsystems; reactions are grouped by the subsystem or pathway that their identifiers have in BiGG, VMH, KEGG or MetaCyc, so a group may be only a fragment of its pathway.

- H2O + (S)-3-Hydroxyisobutyryl-CoA => CoA + H+ + 3-Hydroxy-2-methylpropanoate in the cytosol. 3-hydroxyisobutyryl-CoA hydrolase (EC 3.1.2.4), no gene assigned.
- H+ + 2 Pyruvate => (S)-2-Acetolactate + CO2 in the cytosol. Acetolactate synthase (EC 2.2.1.6), encoded by WP_024981824.1 and WP_024981825.1.
- (R)-2,3-Dihydroxy-3-methylbutanoate + NADP+ <=> (S)-2-Acetolactate + H+ + NADPH in the cytosol. Ketol-acid reductoisomerase (2,3-dihydroxy-3-methylbutanoate) (EC 1.1.1.86), encoded by WP_024981823.1.
- O2 + 2 Isobutyryl-CoA => 2 H2O + 2 2-Methylprop-2-enoyl-CoA in the cytosol. Acyl CoA dehydrogenase  isobutyryl CoA (EC 1.3.99.2), encoded by WP_024981088.1 or WP_024982053.1.
- (R)-2,3-Dihydroxy-3-methylbutanoate => 3-Methyl-2-oxobutanoate + H2O in the cytosol. Dihydroxy-acid dehydratase (2,3-dihydroxy-3-methylbutanoate) (EC 4.2.1.9), encoded by WP_024981826.1.
- 3-Methyl-2-oxobutanoate + Acetyl-CoA + H2O => 3-Carboxy-3-hydroxy-4-methylpentanoate + CoA + H+ in the cytosol. 2-isopropylmalate synthase (EC 2.3.3.13), encoded by WP_024980001.1 or WP_024981828.1.
- 2-Isopropylmaleate + H2O <=> 3-Carboxy-3-hydroxy-4-methylpentanoate in the cytosol. 2-isopropylmalate hydratase (EC 4.2.1.33), encoded by WP_024980004.1 or (WP_024980002.1 and WP_024980004.1).
- H2O + NAD+ + L-Valine <=> 3-Methyl-2-oxobutanoate + H+ + NADH + Ammonium in the cytosol. Valine dehydrogenase (EC 1.4.1.23, 1.4.1.9), encoded by WP_024981370.1.
- 2-Oxoglutarate + L-Valine <=> 3-Methyl-2-oxobutanoate + L-Glutamate in the cytosol. Valine transaminase (EC 2.6.1.6), encoded by WP_024980056.1 or WP_024981328.1.
- 2-Oxoglutarate + L-Isoleucine <=> (S)-3-Methyl-2-oxopentanoate + L-Glutamate in the cytosol. Isoleucine transaminase (EC 2.6.1.42), encoded by WP_024980056.1 or WP_024981328.1.
- 2-Oxoglutarate + L-Leucine <=> 4-Methyl-2-oxopentanoate + L-Glutamate in the cytosol. Leucine transaminase (EC 2.6.1.67), encoded by WP_024980056.1 or WP_024981328.1.
- H2O + L-Leucine + NAD+ <=> 4-Methyl-2-oxopentanoate + H+ + NADH + Ammonium in the cytosol. L leucine dehydrogenase (EC 1.4.1.9), encoded by WP_024981370.1.
- 3-Carboxy-2-hydroxy-4-methylpentanoate + NAD+ => 3-Carboxy-4-methyl-2-oxopentanoate + H+ + NADH in the cytosol. 3-isopropylmalate dehydrogenase (EC 1.1.1.85), encoded by WP_024980000.1 or WP_024981827.1.
- 3-Carboxy-4-methyl-2-oxopentanoate + H+ => 4-Methyl-2-oxopentanoate + CO2 in the cytosol. 2-Oxo-4-methyl-3-carboxypentanoate decarboxylation (EC 1.1.1.85), spontaneous (no gene).
- 3-Carboxy-2-hydroxy-4-methylpentanoate <=> 2-Isopropylmaleate + H2O in the cytosol. 3-isopropylmalate dehydratase (EC 4.2.1.33), encoded by WP_024980004.1 or (WP_024980002.1 and WP_024980004.1).
- L-Threonine => 2-Oxobutanoate + Ammonium in the cytosol. L-threonine deaminase (EC 4.3.1.19), encoded by WP_024979787.1 or WP_024982017.1.
- 2-Oxobutanoate + H+ + Pyruvate => (S)-2-Aceto-2-hydroxybutanoate + CO2 in the cytosol. 2-aceto-2-hydroxybutanoate synthase (EC 2.2.1.6), encoded by WP_024981824.1 and WP_024981825.1.
- (S)-2-Aceto-2-hydroxybutanoate + H+ + NADPH <=> (R)-2,3-Dihydroxy-3-methylpentanoate + NADP+ in the cytosol. Ketol-acid reductoisomerase (2-Acetolactate) (EC 1.1.1.86), encoded by WP_024981823.1.
- (R)-2,3-Dihydroxy-3-methylpentanoate => (S)-3-Methyl-2-oxopentanoate + H2O in the cytosol. Dihydroxy-acid dehydratase (2,3-dihydroxy-3-methylpentanoate) (EC 4.2.1.9), encoded by WP_024981826.1.